D-alanine biosynthesis in Pseudomonas panipatensis

Class: Amino-acid biosynthesis. Proteins placed by automatic annotation (unreviewed entries).

Sub-pathway: D-alanine from L-alanine
Step 1 of 1: alanine racemase (EC 5.1.1.1). Genes: SAMN05216272_10583 (A0A1G8H8M7), SAMN05216272_10864 (A0A1G8JTU0)
  L-alanine = D-alanine [RHEA:20249]
